Organism: Fimbriimonas ginsengisoli Gsoil 348 GSoil 348, genome GCF_000724625.1 (Other_Bacteria); 3 of 10 orthologous groups of one pathway present.

- AcoB, Pyruvate/2-oxoglutarate/acetoin dehydrogenase complex, dehydrogenase (E1) component, beta subunit (COG0022; EC 1.2.4.1): OP10G_RS00065 (WP_025227937.1, 665 aa), OP10G_RS19070 (WP_025228835.1, 333 aa), OP10G_RS22095 (WP_025228255.1, 344 aa)
  N(6)-[(R)-lipoyl]-L-lysyl-[protein] + pyruvate + H(+) = N(6)-[(R)-S(8)-acetyldihydrolipoyl]-L-lysyl-[protein] + CO2
- AceF, Pyruvate/2-oxoglutarate dehydrogenase complex, dihydrolipoamide acyltransferase (E2) component (COG0508; EC 2.3.1.12): OP10G_RS02255 (WP_025227510.1, 414 aa), OP10G_RS14030 (WP_025225250.1, 383 aa), OP10G_RS20215 (WP_025228618.1, 435 aa)
  N(6)-[(R)-dihydrolipoyl]-L-lysyl-[protein] + acetyl-CoA = N(6)-[(R)-S(8)-acetyldihydrolipoyl]-L-lysyl-[protein] + CoA
- AcoA, TPP-dependent pyruvate or acetoin dehydrogenase subunit alpha (COG1071; EC 1.2.4.1): OP10G_RS00065 (WP_025227937.1, 665 aa), OP10G_RS19065 (WP_025228836.1, 343 aa), OP10G_RS22100 (WP_025228254.1, 379 aa)
  N(6)-[(R)-lipoyl]-L-lysyl-[protein] + pyruvate + H(+) = N(6)-[(R)-S(8)-acetyldihydrolipoyl]-L-lysyl-[protein] + CO2
Not found in this genome: PorA (COG0674), PorB (COG1013), PorG (COG1014), PorD (COG1144), PflD (COG1882), AceE (COG2609), PDC1 (COG3961)

Pathway or system: Pyruvate oxidation.
